Riboflavin biosynthesis in Bartonella clarridgeiae 73

Class: Cofactor biosynthesis. Proteins placed by automatic annotation (unreviewed entries).

Sub-pathway: 2-hydroxy-3-oxobutyl phosphate from D-ribulose 5-phosphate
Step 1 of 1: 3,4-dihydroxy-2-butanone-4-phosphate synthase (EC 4.1.99.12). Genes: ribA (BARCL_0428, E6YGX1)
  D-ribulose 5-phosphate = (2S)-2-hydroxy-3-oxobutyl phosphate + formate + H(+) [RHEA:18457]

Sub-pathway: 5-amino-6-(D-ribitylamino)uracil from GTP
Step 2 of 4: diaminohydroxyphosphoribosylaminopyrimidine deaminase (EC 3.5.4.26); 5-amino-6-(5-phosphoribosylamino)uracil reductase (EC 1.1.1.193). Genes: ribD (BARCL_0826, E6YI19)
  2,5-diamino-6-hydroxy-4-(5-phosphoribosylamino)-pyrimidine + H2O + H(+) = 5-amino-6-(5-phospho-D-ribosylamino)uracil + NH4(+) [RHEA:21868]
  5-amino-6-(5-phospho-D-ribitylamino)uracil + NADP(+) = 5-amino-6-(5-phospho-D-ribosylamino)uracil + NADPH + H(+) [RHEA:17845]

Sub-pathway: riboflavin from 2-hydroxy-3-oxobutyl phosphate and 5-amino-6-(D-ribitylamino)uracil
Step 1 of 2: 6,7-dimethyl-8-ribityllumazine synthase (EC 2.5.1.78). Genes: ribH (BARCL_0824, E6YI17)
  (2S)-2-hydroxy-3-oxobutyl phosphate + 5-amino-6-(D-ribitylamino)uracil = 6,7-dimethyl-8-(1-D-ribityl)lumazine + phosphate + 2 H2O + H(+) [RHEA:26152]
